Galactose metabolism in Burkholderia cepacia LO6
Subsystem of AGORA2 Burkholderia cepacia LO6, a genome-scale metabolic model of Burkholderia cepacia LO6, version 2.01. It holds 7 reactions and 11 genes.

- 2-Dehydro-3-deoxy-D-galactonate + ATP -> 2-Dehydro-3-deoxy-D-galactonate 6-phosphate + ADP + H+ in the cytosol. 2-dehydro-3-deoxygalactonokinase (EC 2.7.1.58), encoded by Burkholderia_cepacia_LO6__.RAST.CDS.5303 or Burkholderia_cepacia_LO6__.RAST.CDS.3965. MetaNetX MNXR33792.
- 2-Dehydro-3-deoxy-D-galactonate 6-phosphate <-> Glyceraldehyde 3-phosphate + Pyruvate in the cytosol. 2-dehydro-3-deoxy-6-phosphogalactonate aldolase (EC 4.1.2.21), encoded by Burkholderia_cepacia_LO6__.RAST.CDS.3964. MetaNetX MNXR55208.
- H2O + Lactose -> D-Galactose + D-glucose in the cytosol. b-galactosidase (EC 3.2.1.23), encoded by Burkholderia_cepacia_LO6__.RAST.CDS.4127 or Burkholderia_cepacia_LO6__.RAST.CDS.4130. MetaNetX MNXR93705.
- ATP + D-Galactose -> ADP + D-galactopyranose 1-phosphate + H+ in the cytosol. Galactokinase (EC 2.7.1.6), no gene assigned. MetaNetX MNXR32659.
- D-galactopyranose 1-phosphate + UDPglucose <-> D-Glucose 1-phosphate + UDP-D-galactose(2-) in the cytosol. UDPglucose-Hexose-1-Phosphate Uridylyltransferase (EC 2.7.7.12), no gene assigned. KEGG R00955; MetaNetX MNXR105090.
- D-Glucose 1-phosphate + H+ + UTP <-> Diphosphate + UDPglucose in the cytosol. UTP-Glucose-1-Phosphate Uridylyltransferase (EC 2.7.7.9), encoded by Burkholderia_cepacia_LO6__.RAST.CDS.3088 or Burkholderia_cepacia_LO6__.RAST.CDS.5161. MetaNetX MNXR69105.
- UDPglucose <-> UDP-D-galactose(2-) in the cytosol. UDPglucose 4-Epimerase (EC 5.1.3.2), encoded by Burkholderia_cepacia_LO6__.RAST.CDS.4665 or Burkholderia_cepacia_LO6__.RAST.CDS.3691 or Burkholderia_cepacia_LO6__.RAST.CDS.3701 or Burkholderia_cepacia_LO6__.RAST.CDS.3687. KEGG R00291; MetaNetX MNXR105057.